N-acetylneuraminate metabolism in Camelus dromedarius

Class: Amino-sugar metabolism. Proteins placed by automatic annotation (unreviewed entries).

Member: N-acylneuraminate cytidylyltransferase (EC 2.7.7.43). Genes: Cadr_000029165 (A0A5N4C647)
  an N-acylneuraminate + CTP = a CMP-N-acyl-beta-neuraminate + diphosphate [RHEA:11344]
